UDP-alpha-D-glucuronate biosynthesis in Enterobacillus tribolii

Class: Nucleotide-sugar biosynthesis. Proteins placed by automatic annotation (unreviewed entries).

Sub-pathway: UDP-alpha-D-glucuronate from UDP-alpha-D-glucose
Step 1 of 1: UDP-glucose 6-dehydrogenase (EC 1.1.1.22). Genes: C8D90_101131 (A0A370R2P5)
  UDP-alpha-D-glucose + 2 NAD(+) + H2O = UDP-alpha-D-glucuronate + 2 NADH + 3 H(+) [RHEA:23596]
